Transcriptional misregulation in cancer - Galeopterus variegatus (Sunda flying lemur)
KEGG pathway gvr05202
Organism: Galeopterus variegatus (Sunda flying lemur) (Eukaryotes > Animals > Mammals > Dermoptera)
The steps and any description are KEGG's general ones. This genome's genes are matched to them by orthology.
Class: Human Diseases > Cancer: overview

In tumor cells, genes encoding transcription factors (TFs) are often amplified, deleted, rearranged via chromosomal translocation and inversion, or subjected to point mutations that result in a gain- or loss-of- function. In hematopoietic cancers and solid tumors, the translocations and inversions increase or deregulate transcription of the oncogene. Recurrent chromosome translocations generate novel fusion oncoproteins, which are common in myeloid cancers and soft-tissue sarcomas. The fusion proteins have aberrant transcriptional function compared to their wild-type counterparts. These fusion transcription factors alter expression of target genes, and thereby result in a variety of altered cellular properties that contribute to the tumourigenic process.

Interactions and regulation (reference wiring, genes placed by orthology):
Key: -> activation, -| inhibition, => induced expression, =| repressed expression, --- binding, -+- dissociation, ..> indirect effect, -/- lost interaction, ... state change.
SP1 --- 103581851 [ZBTB17]/103604259 [ZBTB17]
CEBPA => PER2
LYL1 --- TCF3
SPI1 => CD14; ITGAM; 103606901 [FCGR1A]
RXRA/RXRB/RXRG --- PPARG
SIN3A --- NCOR1
NFKBIZ --- NFKB1/RELA

Genes:
103581652: histone H3.1-like [K11253]
103581771: tumor necrosis factor receptor superfamily member 16 [K02583]
103581851: zinc finger and BTB domain-containing protein 17 isoform X1 [K10500]
RUNX2 (103581869): runt-related transcription factor 2 [K09278]
NGFR (103582159): tumor necrosis factor receptor superfamily member 16 [K02583]
103582933: T cell receptor alpha chain V region [K10784]
103583500: immunoglobulin heavy chain [K06856]
CD86 (103583502): T-lymphocyte activation antigen CD86 isoform X1 [K05413]
103584188: ets translocation variant 4 [K15592]
103584250: histone H3.3C-like [K11253]
103584785: histone H3.3-like [K11253]
CSF1R (103585043): macrophage colony-stimulating factor 1 receptor [K05090; EC 2.7.10.1]
SIX4 (103585073): homeobox protein SIX4 [K15615]
SIX1 (103585074): homeobox protein SIX1 [K15614]
H3F3B (103585184): histone H3.3 [K11253]
HPGD (103585398): 15-hydroxyprostaglandin dehydrogenase [NAD(+)] [K00069; EC 1.1.1.141]
EYA1 (103585498): eyes absent homolog 1 isoform X1 [K15616; EC 3.1.3.48]
FLI1 (103585514): Friend leukemia integration 1 transcription factor [K09436]
CEBPE (103585568): CCAAT/enhancer-binding protein epsilon [K10051]
NFKBIZ (103585676): NF-kappa-B inhibitor zeta isoform X1 [K14242]
PTCRA (103585766): pre T-cell antigen receptor alpha [K06056]
IL6 (103585928): interleukin-6 [K05405]
MITF (103586074): microphthalmia-associated transcription factor isoform X1 [K09455]
MEF2C (103586448): myocyte-specific enhancer factor 2C isoform X1 [K04454]
HMGA2 (103586528): high mobility group protein HMGI-C isoform X1 [K09283]
103586548: histone H3.1 [K11253]
103586556: histone H3.1-like [K11253]
WT1 (103586659): Wilms tumor protein [K09234]
ZEB1 (103586735): zinc finger E-box-binding homeobox 1 [K09299]
HOXA9 (103586898): homeobox protein Hox-A9 [K21950]
HOXA11 (103586899): homeobox protein Hox-A11 [K21951]
HOXA10 (103586904): homeobox protein Hox-A10 [K17443]
RUNX1 (103586963): runt-related transcription factor 1 isoform X1 [K08367]
PTK2 (103587023): focal adhesion kinase 1 isoform X1 [K05725; EC 2.7.10.2]
TRAF1 (103587301): TNF receptor-associated factor 1 [K03172]
ATF1 (103587501): cyclic AMP-dependent transcription factor ATF-1 isoform X1 [K09053]
HHEX (103587526): hematopoietically-expressed homeobox protein HHEX [K08024]
NSD2 (103587619): histone-lysine N-methyltransferase NSD2 isoform X1 [K11424; EC 2.1.1.357]
BAX (103587762): apoptosis regulator BAX isoform X1 [K02159]
MYC (103587820): myc proto-oncogene protein [K04377]
MLF1 (103587934): myeloid leukemia factor 1 [K15622]
JMJD1C (103587984): probable JmjC domain-containing histone demethylation protein 2C [K11449; EC 1.14.11.-]
PML (103588070): protein PML isoform X1 [K10054; EC 2.3.2.-]
103588192: histone H3.3C-like [K11253]
EWSR1 (103588200): LOW QUALITY PROTEIN: RNA-binding protein EWS [K13209]
GADD45G (103588373): growth arrest and DNA damage-inducible protein GADD45 gamma [K04402]
REL (103588459): proto-oncogene c-Rel [K09254]
SPINT1 (103588539): kunitz-type protease inhibitor 1 [K15619]
NTRK1 (103588563): high affinity nerve growth factor receptor isoform X1 [K03176; EC 2.7.10.1]
PRCC (103588587): proline-rich protein PRCC isoform X1 [K13105]
SS18L1 (103588757): calcium-responsive transactivator [K15623]
CCNT1 (103588868): cyclin-T1 [K15188]
MYCN (103588935): N-myc proto-oncogene protein [K09109]
NCOR1 (103588966): nuclear receptor corepressor 1 isoform X1 [K04650]
CDK9 (103589001): cyclin-dependent kinase 9 [K02211; EC 2.7.11.22, 2.7.11.23]
MAF (103589137): transcription factor Maf [K09035]
JUP (103589174): junction plakoglobin [K10056]
PLAT (103589268): tissue-type plasminogen activator [K01343; EC 3.4.21.68]
TMPRSS2 (103589282): transmembrane protease serine 2 [K09633; EC 3.4.21.122]
MPO (103589313): myeloperoxidase [K10789; EC 1.11.2.2]
TFE3 (103589438): transcription factor E3 isoform X1 [K09105]
CD40 (103589570): tumor necrosis factor receptor superfamily member 5 isoform X1 [K03160]
MMP9 (103589573): matrix metalloproteinase-9 [K01403; EC 3.4.24.35]
TSPAN7 (103589755): tetraspanin-7 [K06571]
CSF2 (103590058): granulocyte-macrophage colony-stimulating factor [K05427]
KLF3 (103590430): Krueppel-like factor 3 [K15605]
MEN1 (103590603): menin [K14970]
PPARG (103590613): peroxisome proliferator-activated receptor gamma [K08530]
MEIS1 (103591002): homeobox protein Meis1 isoform X1 [K15613]
103591210: granzyme B-like [K01353; EC 3.4.21.79]
103591211: granzyme B-like [K01353; EC 3.4.21.79]
103591212: mast cell protease 3-like [K01353; EC 3.4.21.79]
KDM6A (103591214): lysine-specific demethylase 6A isoform X1 [K11447; EC 1.14.11.68]
CXCL8 (103591379): interleukin-8 [K10030]
TP53 (103591400): cellular tumor antigen p53 [K04451]
RXRA (103591675): retinoic acid receptor RXR-alpha [K08524]
TGFBR2 (103591905): TGF-beta receptor type-2 isoform X1 [K04388; EC 2.7.11.30]
GRIA3 (103591966): glutamate receptor 3 isoform X1 [K05199]
GADD45A (103592005): growth arrest and DNA damage-inducible protein GADD45 alpha [K04402]
SPI1 (103592089): transcription factor PU.1 isoform X1 [K09438]
DDB2 (103592096): DNA damage-binding protein 2 [K10140]
ITGB7 (103592221): integrin beta-7 [K06590]
KMT2A (103592282): histone-lysine N-methyltransferase 2A [K09186; EC 2.1.1.354]
CDKN1B (103592695): cyclin-dependent kinase inhibitor 1B [K06624]
SP1 (103592813): transcription factor Sp1 [K04684]
MLLT1 (103592947): protein ENL [K15187]
ASPSCR1 (103593324): tether containing UBX domain for GLUT4 isoform X1 [K15627]
DDX5 (103593819): probable ATP-dependent RNA helicase DDX5 [K12823; EC 5.6.2.7]
103593947: lysine-specific demethylase 6A-like isoform X1 [K11447; EC 1.14.11.68]
BCL2L1 (103594063): bcl-2-like protein 1 isoform X1 [K04570]
ETV6 (103594134): transcription factor ETV6 [K03211]
DDIT3 (103594198): DNA damage-inducible transcript 3 protein isoform X1 [K04452]
DUSP6 (103594326): dual specificity protein phosphatase 6 [K21946; EC 3.1.3.16, 3.1.3.48]
TLX3 (103594348): T-cell leukemia homeobox protein 3 [K15607]
PROM1 (103594449): prominin-1 isoform X1 [K06532]
ZBTB16 (103594594): zinc finger and BTB domain-containing protein 16 [K10055]
RUNX1T1 (103594598): protein CBFA2T1 [K10053]
ETV5 (103594638): ETS translocation variant 5 [K15593]
ETV1 (103594789): ETS translocation variant 1 isoform X1 [K09431]
HDAC1 (103594928): histone deacetylase 1 [K06067; EC 3.5.1.98]
PDGFA (103595105): platelet-derived growth factor subunit A isoform X1 [K04359]
PLAU (103595134): urokinase-type plasminogen activator [K01348; EC 3.4.21.73]
IGF1R (103595208): insulin-like growth factor 1 receptor isoform X1 [K05087; EC 2.7.10.1]
SMAD1 (103595264): mothers against decapentaplegic homolog 1 isoform X1 [K04676]
RELA (103595334): transcription factor p65 [K04735]
NUPR1 (103595601): nuclear protein 1 [K15626]
MLLT3 (103595669): protein AF-9 isoform X1 [K15187]
PAX8 (103595759): paired box protein Pax-8 [K09293]
LYL1 (103595815): protein lyl-1 [K15604]
BIRC2 (103596078): baculoviral IAP repeat-containing protein 2 [K16060]
BIRC3 (103596079): baculoviral IAP repeat-containing protein 3 [K16060]
BCL6 (103596428): B-cell lymphoma 6 protein [K15618]
SIN3A (103596430): paired amphipathic helix protein Sin3a [K11644]
FLT1 (103596721): vascular endothelial growth factor receptor 1 [K05096; EC 2.7.10.1]
SLC45A3 (103596792): solute carrier family 45 member 3 [K15379]
NR4A3 (103596800): nuclear receptor subfamily 4 group A member 3 [K08559]
ELK4 (103596809): LOW QUALITY PROTEIN: ETS domain-containing protein Elk-4 [K04376]
H3F3A (103596996): histone H3.3 [K11253]
GADD45B (103597016): growth arrest and DNA damage-inducible protein GADD45 beta [K04402]
NFKB1 (103597025): nuclear factor NF-kappa-B p105 subunit [K02580]
MET (103597189): hepatocyte growth factor receptor [K05099; EC 2.7.10.1]
FOXO1 (103597250): LOW QUALITY PROTEIN: forkhead box protein O1 [K07201]
BAIAP3 (103597428): BAI1-associated protein 3 isoform X1 [K15621]
BCL2A1 (103597464): bcl-2-related protein A1 [K02162]
ATM (103597510): serine-protein kinase ATM [K04728; EC 2.7.11.1]
RXRB (103597936): retinoic acid receptor RXR-beta isoform X1 [K08525]
103598025: uncharacterized protein LOC103598025 [K11253]
103598026: histone H3.1 [K11253]
103598027: histone H3.1-like [K11253]
BMP2K (103598088): BMP-2-inducible protein kinase [K08854; EC 2.7.11.1]
POLK (103598508): DNA polymerase kappa [K03511; EC 2.7.7.7]
FUT8 (103598645): alpha-(1,6)-fucosyltransferase [K00717; EC 2.4.1.68]
MAX (103598878): protein max isoform X1 [K04453]
103598905: pre-B-cell leukemia transcription factor 3 [K15610]
CEBPA (103598950): CCAAT/enhancer-binding protein alpha [K09055]
CCNT2 (103599351): cyclin-T2 isoform X1 [K15188]
IGFBP3 (103599614): insulin-like growth factor-binding protein 3 [K10138]
BAK1 (103599851): bcl-2 homologous antagonist/killer [K14021]
FEV (103600250): protein FEV [K09437]
MMP3 (103600379): stromelysin-1 [K01394; EC 3.4.24.17]
AFF1 (103600828): AF4/FMR2 family member 1 [K15184]
CDKN2C (103600891): cyclin-dependent kinase 4 inhibitor C [K06622]
DOT1L (103601162): histone-lysine N-methyltransferase, H3 lysine-79 specific isoform X1 [K11427; EC 2.1.1.360]
103601188: histone H3 [K11253]
MDM2 (103601365): E3 ubiquitin-protein ligase Mdm2 isoform X1 [K06643; EC 2.3.2.27]
CD14 (103601449): monocyte differentiation antigen CD14 [K04391]
PER2 (103601506): period circadian protein homolog 2 [K02633]
IGF1 (103601524): insulin-like growth factor I isoform X1 [K05459]
SS18 (103602238): protein SSXT [K15623]
CCNA1 (103602373): cyclin-A1 [K06627]
103603083: aryl hydrocarbon receptor nuclear translocator 2-like [K15589]
103603147: histone H3.1 [K11253]
103603150: histone H3.1 [K11253]
103603158: histone H3.1-like [K11253]
TLX1 (103603305): T-cell leukemia homeobox protein 1 [K09340]
PAX5 (103603441): paired box protein Pax-5 isoform X1 [K09383]
LMO2 (103603454): rhombotin-2 [K15612]
FLT3 (103603769): receptor-type tyrosine-protein kinase FLT3 [K05092; EC 2.7.10.1]
CCND2 (103603964): G1/S-specific cyclin-D2 [K10151]
103604227: T cell receptor alpha chain V region [K10784]
103604259: zinc finger and BTB domain-containing protein 17 isoform X1 [K10500]
ETV4 (103604403): ETS translocation variant 4 [K15592]
HDAC2 (103604993): histone deacetylase 2 [K06067; EC 3.5.1.98]
WNT16 (103605007): protein Wnt-16 isoform X1 [K01558]
103605353: T-cell receptor beta chain V region [K10785]
TAF15 (103605523): TATA-binding protein-associated factor 2N isoform X1 [K14651]
TCF3 (103606025): transcription factor E2-alpha isoform X1 [K09063]
103606208: transcriptional regulator ERG [K09435]
103606342: histone H3.3-like [K11253]
IL2RB (103606392): interleukin-2 receptor subunit beta [K05069]
103606671: immunoglobulin heavy chain [K06856]
103606901: LOW QUALITY PROTEIN: high affinity immunoglobulin gamma Fc receptor I-like [K06498]
103606959: paired box protein 3/7 [K09381]
CDKN1A (103607313): cyclin-dependent kinase inhibitor 1 [K06625]
RXRG (103607349): retinoic acid receptor RXR-gamma [K08526]
103607357: immunoglobulin heavy chain [K06856]
ETV7 (103607369): transcription factor ETV7 isoform X1 [K03211]
ELANE (103607669): neutrophil elastase [K01327; EC 3.4.21.37]
RARA (103607734): retinoic acid receptor alpha isoform X1 [K08527]
103607913: polycomb complex protein BMI-1 [K11459]
CCNA2 (103608004): cyclin-A2 [K06627]
103608271: protein SSX [K15624]
LDB1 (103608929): LIM domain-binding protein 1 isoform X1 [K15617]
ID2 (103609194): DNA-binding protein inhibitor ID-2 [K17693]
PAX3 (103609215): paired box protein Pax-3 isoform X1 [K09381]
103609769: immunoglobulin heavy chain [K06856]
FUS (103610076): RNA-binding protein FUS isoform X1 [K13098]
ITGAM (103610124): integrin alpha-M [K06461]
103610195: defensin, alpha [K05230]
103610197: defensin, alpha [K05230]
PBX1 (103610237): pre-B-cell leukemia transcription factor 1 isoform X1 [K09355]
IL1R2 (103610385): interleukin-1 receptor type 2 [K04387]
103610970: receptor-type tyrosine-protein kinase FLT3-like [K05092; EC 2.7.10.1]

Related pathways:
p53 signaling pathway; Renal cell carcinoma; Prostate cancer; Thyroid cancer; Acute myeloid leukemia
